Pseudomonas fluorescens PF08
============================

Carbohydrate-active enzymes of this genome, by CAZy family (locus or protein name [GenBank protein]).
Taxonomy ID: 294
Lineage: cellular organisms; Bacteria; Pseudomonadati; Pseudomonadota; Gammaproteobacteria; Pseudomonadales; Pseudomonadaceae; Pseudomonas; group; Pseudomonas fluorescens
Glycoside Hydrolases (GH) in 35 proteins; GlycosylTransferases (GT) in 40 proteins; Polysaccharide Lyases (PL) in 2 proteins; Carbohydrate Esterases (CE) in 4 proteins; Carbohydrate-Binding Modules (CBM) in 7 proteins

GH3
  D7M10_19270 [AYG09075.1]
  D7M10_06795 (BglX) [AYG06812.1]
GH13
  D7M10_14095 [AYG08150.1]
  D7M10_05275 (TreC) [AYG06525.1]
  D7M10_14150 (TreS) [AYG08159.1]
  D7M10_14155 [AYG08160.1]
GH15
  D7M10_10370 [AYG07469.1]
GH17
  D7M10_08565 [AYG07141.1]
GH17+GT2
  D7M10_05705 [AYG06607.1]
GH19
  D7M10_18920 [AYG09008.1]
  D7M10_21750 (fragment) [AYG09539.1]
  D7M10_12010 [AYG07772.1]
GH23
  D7M10_05295 (MltF) [AYG06529.1]
  D7M10_07125 [AYG06874.1]
  D7M10_19660 [AYG09148.1]
  D7M10_19335 [AYG09087.1]
  D7M10_09605 [AYG07330.1]
GH23+CBM50+CBM50
  D7M10_14735 [AYG08274.1]
GH24
  D7M10_07050 [AYG06859.1]
GH39
  D7M10_10290 [AYG07455.1]
GH50
  D7M10_06460 (fragment) [AYG06750.1]
GH73
  D7M10_08095 (FlgJ) [AYG07053.1]
GH77
  D7M10_14090 (MalQ) [AYG08149.1]
GH102
  D7M10_25780 [AYG10293.1]
GH103
  D7M10_24225 (MltB) [AYG10003.1]
  D7M10_24190 [AYG09996.1]
GH186
  D7M10_05500 [AYG06567.1]
  D7M10_01650 [AYG05861.1]
GHnc
  D7M10_17010 [AYG08686.1]
  D7M10_20105 (MltG) [AYG10866.1]
  D7M10_24220 [AYG10002.1]
GT1
  D7M10_11575 [AYG07693.1]
GT2
  D7M10_01655 (MdoH) [AYG05862.1]
  D7M10_00770 (PgaC) [AYG05702.1]
  D7M10_14000 [AYG08132.1]
  D7M10_09485 [AYG07307.1]
  D7M10_22510 [AYG09684.1]
  D7M10_22135 [AYG09614.1]
  D7M10_01980 [AYG05921.1]
  D7M10_09470 (fragment) [AYG07304.1]
  D7M10_10310 [AYG07459.1]
  D7M10_02175 [AYG10729.1]
  D7M10_09490 [AYG07308.1]
  D7M10_14125 [AYG08156.1]
GT4
  D7M10_10285 [AYG07454.1]
  D7M10_04590 [AYG06393.1]
  D7M10_10280 [AYG07453.1]
  D7M10_02135 [AYG05950.1]
  D7M10_19400 [AYG09098.1]
  D7M10_19395 [AYG09097.1]
  D7M10_19385 [AYG09095.1]
  D7M10_18130 [AYG08882.1]
  D7M10_10295 [AYG07456.1]
GT5
  D7M10_14080 (GlgA) [AYG08147.1]
GT9
  D7M10_02125 (WaaF) [AYG05948.1]
  D7M10_02130 (WaaC) [AYG05949.1]
GT19
  D7M10_06215 [AYG06701.1]
GT28
  D7M10_22725 (MurG) [AYG09722.1]
GT30
  D7M10_02230 [AYG05967.1]
GT35
  D7M10_01535 (GlgP) [AYG05840.1]
GT51
  D7M10_01830 [AYG05894.1]
  D7M10_26100 [AYG10353.1]
  D7M10_02970 [AYG06106.1]
  D7M10_03905 (MrcB) [AYG06275.1]
GT83
  D7M10_14015 [AYG08135.1]
GT104
  D7M10_09720 (EarP) [AYG07352.1]
GT119
  D7M10_22730 (FtsW) [AYG09723.1]
  D7M10_24230 (RodA) [AYG10004.1]
GT122
  D7M10_09480 [AYG07306.1]
GTnc
  D7M10_14225 [AYG08173.1]
PL5
  D7M10_22545 [AYG09688.1]
PL7
  D7M10_25710 [AYG10279.1]
CE4
  D7M10_09110 (PuuE) [AYG07237.1]
CE4+GH153
  D7M10_00765 (PgaB) [AYG05701.1]
CE9
  D7M10_05330 (NagA) [AYG06536.1]
CE11
  D7M10_22695 [AYG09716.1]
CBM48+GH13
  D7M10_14145 (GlgB) [AYG08158.1]
  D7M10_14105 (GlgX) [AYG08152.1]
  D7M10_14085 (TreZ) [AYG08148.1]
CBM50
  D7M10_01195 (LysM) [AYG05780.1]
  D7M10_06300 [AYG06718.1]
  D7M10_02385 [AYG10732.1]